Sulfur relay system - Actinokineospora sp. UTMC 2448
KEGG pathway actu04122
Organism: Actinokineospora sp. UTMC 2448 (Prokaryotes > Bacteria > Actinomycetota > Actinokineospora)
Genes are placed on KEGG's reference pathway by orthology. The organism may not use every step.
Class: Genetic Information Processing > Folding, sorting and degradation

## Interactions and regulation (reference wiring, genes placed by orthology)
egtE_1/iscS activates sseA/Actkin_06240 [TST].
cysO_1/cysO_2 binds moeZ.
egtE_1/iscS activates moeZ.

## Genes
egtE_1 (Actkin_04648): Pyridoxal-phosphate-dependent protein EgtE [K04487; EC 2.8.1.7]
iscS (Actkin_05025): Cysteine desulfurase [K04487; EC 2.8.1.7]
sseA (Actkin_01662): 3-mercaptopyruvate sulfurtransferase [K01011; EC 2.8.1.1, 2.8.1.2]
Actkin_06240: Putative thiosulfate sulfurtransferase [K01011; EC 2.8.1.1, 2.8.1.2]
mnmA (Actkin_05024): tRNA-specific 2-thiouridylase MnmA [K00566; EC 2.8.1.13]
moaA (Actkin_00483): Cyclic pyranopterin monophosphate synthase [K03639; EC 4.1.99.22]
cysO_1 (Actkin_01152): 9.5 kDa culture filtrate antigen cfp10A [K03636]
cysO_2 (Actkin_05007): 9.5 kDa culture filtrate antigen cfp10A [K03636]
moeZ (Actkin_00894): putative adenylyltransferase/sulfurtransferase MoeZ [K21147; EC 2.7.7.80, 2.7.7.-, 2.8.1.11, 2.8.1.-]
moaC2 (Actkin_00480): Molybdenum cofactor biosynthesis protein C 2 [K03637; EC 4.6.1.17]
Actkin_00443: sulfur carrier protein ThiS [K03154]
cysM (Actkin_01153): O-phosphoserine sulfhydrylase [K21148; EC 2.5.1.113]
mec (Actkin_01151): CysO-cysteine peptidase [K21140; EC 3.13.1.6]
